Organism: Petunia axillaris
Source: MapMan bin assignment (PLAZA 5.0)

Genes assigned to this bin (7):
Peaxi162Scf00150g00079, Peaxi162Scf00016g03019, Peaxi162Scf00019g03125, Peaxi162Scf00011g00738, Peaxi162Scf00175g00213, Peaxi162Scf01099g00324, Peaxi162Scf00207g00428

MapMan bin: Solute transport > channels > CorA family > metal cation transporter (MRS/MGT)
Identifier: 24.3.3.1
Parent bin: Solute transport > channels > CorA family
